Gut microbiome atlas model msp_0917: Phenylpropanoid biosynthesis
Organism: unclassified Clostridiales 5 (metagenomic species pangenome msp_0917)
4 reactions.
The model file names no subsystems; reactions are grouped by the subsystem or pathway that their identifiers have in BiGG, VMH, KEGG or MetaCyc, so a group may be only a fragment of its pathway.

1. phenylacrylic acid decarboxylase, EC 4.1.1.-
   H+ + 4-Coumarate -> CO2 + 4-Vinylphenol  (cytosol)

2. rxn02415, EC 4.1.1.-
   H+ + Caffeate -> CO2 + 3,4-Dihydroxystyrene  (cytosol)

3. beta-D-Glucosyl-2-coumarinate glucohydrolase, EC 3.2.1.21
   H2O + beta-D-Glucosyl-2-coumarinate -> D-Glucose + 2-Coumarinate  (cytosol)

4. S-adenosyl-L-methionine:caffeoyl-CoA 3-O-methyltransferase, EC 2.1.1.104
   S-Adenosyl-L-methionine + 5-Hydroxyferuloyl-CoA <-> S-Adenosyl-homocysteine + H+ + Sinapoyl-CoA  (cytosol)